Target: Ist1
Organism: Rattus norvegicus (translated from human by orthology)
Identifier: Q568Z6
Protein name: IST1 homolog

Regulation collected from pathway and interaction resources:
Ulk3 (Serine/threonine-protein kinase ULK3) inhibits Ist1 [ELM, HINT, SIGNOR; PMID 25657007, 26011858]
A0A0G2JSI8 regulates transcription of Ist1 [HTRIdb; PMID 20610535]
Foxp3 regulates transcription of Ist1 [HTRIdb; PMID 20554955]
Binding partners, no direction known: Atxn1 [HPRD, HuRI, IntAct, Lit-BM-17, SPIKE; PMID 16713569, 32296183, 32814053, 17145710]; Capn7 [HINT, IntAct; PMID 20849418, 37772788]; Chmp1a [HINT, HuRI; PMID 33961781]; Ist1 [DIP, HINT; PMID 19525971, 32251413]; Vps4b [ELM, HINT; PMID 25657007, 26011858]